Quinolate metabolism in Nothoprocta pentlandii

Class: Secondary metabolite metabolism. Proteins placed by automatic annotation (unreviewed entries).

Member: aminocarboxymuconate-semialdehyde decarboxylase (EC 4.1.1.45). Genes: Acmsd (NOTPEN_R11663, A0A7K6ZD99)
  (2Z,4Z)-2-amino-3-carboxymuconate 6-semialdehyde + H(+) = 2-aminomuconate 6-semialdehyde + CO2 [RHEA:16557]
